MapMan bin: Secondary metabolism > phenolics > flavonoid biosynthesis > aurones
Species: Calamus simplicifolius
Database: MapMan bin assignment (PLAZA 5.0)
Identifier: 9.2.2.8
Parent bin: Secondary metabolism > phenolics > flavonoid biosynthesis
Child terms with annotated genes: Secondary metabolism > phenolics > flavonoid biosynthesis > aurones > aureusidin synthase (7)

Secondary metabolism > phenolics > flavonoid biosynthesis > aurones > aureusidin synthase (7):
CALSI_Maker00005681, CALSI_Maker00005685, CALSI_Maker00011301, CALSI_Maker00011303, CALSI_Maker00021623, CALSI_Maker00036475, CALSI_Maker00044324
